UDP-N-acetyl-alpha-D-glucosamine biosynthesis in Rubneribacter badeniensis

Class: Nucleotide-sugar biosynthesis. Proteins placed by automatic annotation (unreviewed entries).

Sub-pathway: UDP-N-acetyl-alpha-D-glucosamine from N-acetyl-alpha-D-glucosamine 1-phosphate
Step 1 of 1: UDP-N-acetylglucosamine diphosphorylase (EC 2.7.7.23); glucosamine-1-phosphate N-acetyltransferase (EC 2.3.1.157). Genes: glmU (C2L80_05940, A0A2K2U5K6)
  N-acetyl-alpha-D-glucosamine 1-phosphate + UTP + H(+) = UDP-N-acetyl-alpha-D-glucosamine + diphosphate [RHEA:13509]
  alpha-D-glucosamine 1-phosphate + acetyl-CoA = N-acetyl-alpha-D-glucosamine 1-phosphate + CoA + H(+) [RHEA:13725]
